# Protein biosynthesis > aminoacyl-tRNA synthetase activities > glutamyl-tRNA-dependent amidotransferase complex > component GatC

Organism: Vaccinium macrocarpon
Source: MapMan bin assignment (PLAZA 5.0)

Genes assigned to this bin (1):
- vmacro08276

Identifier: 17.2.8.3
Parent bin: Protein biosynthesis > aminoacyl-tRNA synthetase activities > glutamyl-tRNA-dependent amidotransferase complex
